C1GALT1
Organism: Homo sapiens
Evidence: text mining, prediction, high-throughput screens or automatic expansion of pathway diagrams; not curated as such by hand
Identifier: Q9NS00
Protein name: Glycoprotein-N-acetylgalactosamine 3-beta-galactosyltransferase 1

Text-mined or predicted regulation:
- E2F4 (Transcription factor E2F4) regulates transcription of C1GALT1 [HTRIdb, PAZAR, DoRothEA confidence D; PMID 17531812]
- Transcription factors without a cited paper, each regulates transcription of C1GALT1: BMAL1, NANOG, NR2F6 [ReMap, DoRothEA confidence D]; CEBPA, CTCF, E2F1, ETS1, FOS, FOXA1, FOXP1, GATA3, MITF, SPI1, STAT1, TFAP2C [PAZAR, DoRothEA confidence D]; HNF4A [ENCODE-proximal, PAZAR, DoRothEA confidence D]; TCF4 [ENCODE-proximal]